Pathway: C5-Branched dibasic acid metabolism - Corynebacterium variabile
KEGG pathway cva00660
Organism: Corynebacterium variabile (Prokaryotes > Bacteria > Actinomycetota > Corynebacterium)
Projected from a reference pathway through KEGG orthologs, so not all of it need apply to this organism.
Class: Metabolism > Carbohydrate metabolism

## Isoleucine biosynthesis, pyruvate => 2-oxobutanoate (module M00535, partly present)
Step 1: Pyruvate => (R)-2-Methylmalate. Reaction R07399. No gene is listed for this step.
Step 2: (R)-2-Methylmalate <=> 2-Methylmaleate. (R)-2-Methylmalate <=> 2-Methylmaleate + H2O (R03896, EC 4.2.1.35). Catalysed by 3-isopropylmalate/(R)-2-methylmalate dehydratase large subunit: leuC (CVAR_1750); 3-isopropylmalate/(R)-2-methylmalate dehydratase small subunit: leuD (CVAR_1749).
Step 3: 2-Methylmaleate <=> D-erythro-3-Methylmalate. 2-Methylmaleate + H2O <=> D-erythro-3-Methylmalate (R03898, EC 4.2.1.35). Catalysed by 3-isopropylmalate/(R)-2-methylmalate dehydratase large subunit: leuC; 3-isopropylmalate/(R)-2-methylmalate dehydratase small subunit: leuD.
Step 4: D-erythro-3-Methylmalate <=> 2-Oxobutanoate. 2-Oxobutanoate + CO2 + NADH + H+ <=> D-erythro-3-Methylmalate + NAD+ (R00994, EC 1.1.1.85). Catalysed by 3-isopropylmalate dehydrogenase: CVAR_1228, leuB (CVAR_1770).

## Further reactions
- Pyruvate => (S)-2-Acetolactate. (S)-2-Acetolactate + CO2 <=> 2 Pyruvate (R00226, EC 2.2.1.6). Catalysed by acetolactate synthase I/II/III large subunit: ilvB (CVAR_1781); acetolactate synthase I/III small subunit: ilvN (CVAR_1780).
- (S)-2-Acetolactate => (R)-Acetoin. (S)-2-Acetolactate <=> (R)-Acetoin + CO2 (R02948, EC 4.1.1.5). Catalysed by acetolactate decarboxylase: alsD (CVAR_0273).
